Organism: Solanum lycopersicum
Source: MapMan bin assignment (MapMan store resource 539)

Histone (30):
- Solyc05g014870
- Solyc05g014810
- Solyc05g014860
- LOC101264975 (histone H2AX-like)
- Solyc11g073250
- Solyc11g028120
- Solyc05g014820
- HTA6 (histone H2A.1-like)
- Solyc05g150113
- LOC101259842 (probable histone H2A.3)
- LOC138337027 (histone H2A-like)
- LOC101248985 (histone H2AX-like)
- Solyc05g025980
- Solyc06g084090
- LOC101268740 (probable histone H2A variant 3)
- LOC101263314 (probable histone H2A.3)
- LOC101247665 (probable histone H2A.1)
- Solyc05g018486
- LOC101265669 (histone H2A)
- Solyc05g014940
- LOC101260728 (probable histone H2A.3)
- Solyc05g150134
- LOC101255365 (probable histone H2AXb)
- LOC101256806 (probable histone H2AXb)
- Solyc11g027890
- Solyc05g014830
- Solyc05g014840
- LOC101267931 (probable histone H2A variant 1)
- LOC101262690 (histone H2A.6)
- Solyc05g014880

Histone (16):
H2B-2, H2B-3, LOC101244086, LOC101244346, LOC101245134, LOC101252186, LOC101253792, LOC101264987, LOC101267024, LOC104648016, LOC104648545, LOC138339555, Solyc03g071620, Solyc06g074790, Solyc10g044580, Solyc10g044980

Histone (12):
- LOC101245793 (histone H3.2)
- LOC101254197 (histone H3.3)
- LOC101260571 (histone H3.2-like)
- LOC101268556 (histone H3.2-like)
- Solyc01g073970
- Solyc01g074000
- Solyc01g086820
- Solyc02g077480
- Solyc04g074580
- Solyc05g051500
- Solyc10g008910
- Solyc11g010230

Histone (14):
LOC101264401, Solyc04g011390, Solyc05g054610, Solyc06g005420, Solyc06g005430, Solyc06g072240, Solyc06g075830, Solyc06g075850, Solyc06g075930, Solyc06g075960, Solyc09g007590, Solyc09g007610, Solyc11g072840, Solyc11g072860

MapMan bin: Chromatin organisation > chromatin structure > DNA wrapping
Identifier: 12.1.1
Parent bin: Chromatin organisation > chromatin structure
Child terms with annotated genes: Chromatin organisation > chromatin structure > DNA wrapping > histone (H2A) (30); Chromatin organisation > chromatin structure > DNA wrapping > histone (H2B) (16); Chromatin organisation > chromatin structure > DNA wrapping > histone (H3) (12); Chromatin organisation > chromatin structure > DNA wrapping > histone (H4) (14)
